Vitamin B6 metabolism - Psychrobacter urativorans
KEGG pathway pur00750
Organism: Psychrobacter urativorans (Prokaryotes > Bacteria > other Gammaproteobacteria > Psychrobacter)
Projected from a reference pathway through KEGG orthologs, so not all of it need apply to this organism.
Class: Metabolism > Metabolism of cofactors and vitamins

Pyridoxal phosphate biosynthesis, erythrose-4P => pyridoxal-P (module M00124, partly present):
1) D-Erythrose 4-phosphate <=> 4-Phospho-D-erythronate. Reaction R01825. No gene is listed for this step.
2) 4-Phospho-D-erythronate <=> 2-Oxo-3-hydroxy-4-phosphobutanoate. 4-Phospho-D-erythronate + NAD+ <=> 2-Oxo-3-hydroxy-4-phosphobutanoate + NADH + H+ (R04210, EC 1.1.1.290). Catalysed by erythronate-4-phosphate dehydrogenase: AOC03_07960.
3) 2-Oxo-3-hydroxy-4-phosphobutanoate <=> O-Phospho-4-hydroxy-L-threonine. O-Phospho-4-hydroxy-L-threonine + 2-Oxoglutarate <=> 2-Oxo-3-hydroxy-4-phosphobutanoate + L-Glutamate (R05085, EC 2.6.1.52). Catalysed by phosphoserine aminotransferase: AOC03_00410.
4) O-Phospho-4-hydroxy-L-threonine => 2-Amino-3-oxo-4-phosphonooxybutyrate. O-Phospho-4-hydroxy-L-threonine + NAD+ <=> 2-Amino-3-oxo-4-phosphonooxybutyrate + NADH + H+ (R05681, EC 1.1.1.262). Catalysed by 4-hydroxythreonine-4-phosphate dehydrogenase: AOC03_00300.
5) 2-Amino-3-oxo-4-phosphonooxybutyrate => 3-Amino-2-oxopropyl phosphate. 2-Amino-3-oxo-4-phosphonooxybutyrate <=> 3-Amino-2-oxopropyl phosphate + CO2 (R07406, EC 1.1.1.262). Catalysed by 4-hydroxythreonine-4-phosphate dehydrogenase: AOC03_00300.
6) 3-Amino-2-oxopropyl phosphate => Pyridoxine phosphate. 3-Amino-2-oxopropyl phosphate + 1-Deoxy-D-xylulose 5-phosphate <=> Pyridoxine phosphate + Orthophosphate + 2 H2O (R05838, EC 2.6.99.2). Catalysed by pyridoxine 5-phosphate synthase: AOC03_08300.
7) Pyridoxine phosphate => Pyridoxal phosphate. Pyridoxine phosphate + Oxygen <=> Hydrogen peroxide + Pyridoxal phosphate (R00278, EC 1.4.3.5). Catalysed by pyridoxamine 5'-phosphate oxidase: AOC03_11780.

Further reactions:
* O-Phospho-4-hydroxy-L-threonine => 4-Hydroxy-L-threonine. O-Phospho-4-hydroxy-L-threonine + H2O <=> 4-Hydroxy-L-threonine + Orthophosphate (R05086, EC 4.2.3.1). Catalysed by threonine synthase: AOC03_06395.
* Pyridoxine <=> Pyridoxal. Pyridoxine + Oxygen <=> Pyridoxal + Hydrogen peroxide (R01711, EC 1.4.3.5). Catalysed by pyridoxamine 5'-phosphate oxidase: AOC03_11780.
* Pyridoxamine phosphate => Pyridoxal phosphate. Pyridoxamine phosphate + H2O + Oxygen <=> Pyridoxal phosphate + Ammonia + Hydrogen peroxide (R00277, EC 1.4.3.5). Catalysed by pyridoxamine 5'-phosphate oxidase: AOC03_11780.
* Pyridoxamine <=> Pyridoxal. Pyridoxamine + H2O + Oxygen <=> Pyridoxal + Ammonia + Hydrogen peroxide (R01710, EC 1.4.3.5). Catalysed by pyridoxamine 5'-phosphate oxidase: AOC03_11780.

Compounds on the reference map, across all species:
Pyridoxal phosphate; L-Glutamine; D-Ribose 5-phosphate; D-Glyceraldehyde 3-phosphate; Succinate semialdehyde; Pyridoxal; Glycolaldehyde; D-Erythrose 4-phosphate; Pyridoxine; Pyridoxamine; Pyridoxine phosphate; Pyridoxamine phosphate; 4-Pyridoxate; 4-Pyridoxolactone; 2-(Acetamidomethylene)succinate; 3-Hydroxy-2-methylpyridine-5-carboxylate; 4-Phospho-D-erythronate; 2-(Hydroxymethyl)-4-oxobutanoate; 3-Hydroxy-2-methylpyridine-4,5-dicarboxylate; 2-(Hydroxymethyl)-3-(acetamidomethylene)succinate; 3-Hydroxy-4-hydroxymethyl-2-methylpyridine-5-carboxylate; 2-Methyl-3-hydroxy-5-formylpyridine-4-carboxylate; Isopyridoxal; 5-Pyridoxolactone; 2-Oxo-3-hydroxy-4-phosphobutanoate; O-Phospho-4-hydroxy-L-threonine; 4-Hydroxy-L-threonine; 2-Amino-3-oxo-4-phosphonooxybutyrate; 3-Amino-2-oxopropyl phosphate

Related pathways:
* Glycolysis / Gluconeogenesis; Pentose phosphate pathway; Glyoxylate and dicarboxylate metabolism; Butanoate metabolism; Thiamine metabolism
